Pathway: Propanoate metabolism - Mus musculus (house mouse)
KEGG pathway mmu00640
Organism: Mus musculus (house mouse) (Eukaryotes > Animals > Mammals > Rodents)
Class: Metabolism > Carbohydrate metabolism

[Propanoyl-CoA metabolism, propanoyl-CoA => succinyl-CoA (module M00741, complete in this genome)]
1. Propanoyl-CoA => (S)-Methylmalonyl-CoA. ATP + Propanoyl-CoA + HCO3- <=> ADP + Orthophosphate + (S)-Methylmalonyl-CoA (R01859, EC 6.4.1.3). Catalysed by propionyl-CoA carboxylase alpha subunit: Pcca (110821); propionyl-CoA carboxylase beta subunit: Pccb (66904).
2. (S)-Methylmalonyl-CoA <=> (R)-Methylmalonyl-CoA. (R)-Methylmalonyl-CoA <=> (S)-Methylmalonyl-CoA (R02765, EC 5.1.99.1). Catalysed by methylmalonyl-CoA/ethylmalonyl-CoA epimerase: Mcee (73724).
3. (R)-Methylmalonyl-CoA <=> Succinyl-CoA (R00833, EC 5.4.99.2). Catalysed by methylmalonyl-CoA mutase: Mmut (17850).

[Malonate semialdehyde pathway, propanoyl-CoA => acetyl-CoA (module M00013, partly present)]
1. Propanoyl-CoA <=> Propenoyl-CoA. Electron-transferring flavoprotein + Propanoyl-CoA <=> Reduced electron-transferring flavoprotein + Propenoyl-CoA (R04432, EC 1.3.8.1). Catalysed by butyryl-CoA dehydrogenase: Acads (11409). Alternatively: Propanoyl-CoA + Oxygen <=> Propenoyl-CoA + Hydrogen peroxide (R12356, EC 1.3.3.6). Catalysed by acyl-CoA oxidase: Acox1 (11430), Acox3 (80911).
2. Propenoyl-CoA <=> 3-Hydroxypropionyl-CoA. 3-Hydroxypropionyl-CoA <=> Propenoyl-CoA + H2O (R03045, EC 4.2.1.17). Catalysed by enoyl-CoA hydratase: Echs1 (93747); enoyl-CoA hydratase / 3-hydroxyacyl-CoA dehydrogenase / 3,2-trans-enoyl-CoA isomerase: Ehhadh (74147); enoyl-CoA hydratase / long-chain 3-hydroxyacyl-CoA dehydrogenase: Hadha (97212).
3. 3-Hydroxypropionyl-CoA => 3-Hydroxypropanoate. 3-Hydroxypropanoate + CoA <=> 3-Hydroxypropionyl-CoA + H2O (R03158, EC 3.1.2.4). Catalysed by 3-hydroxyisobutyryl-CoA hydrolase: Hibch (227095).
4. 3-Hydroxypropanoate <=> 3-Oxopropanoate. Reaction R01608. No gene is listed for this step.
5. 3-Oxopropanoate => Acetyl-CoA. 3-Oxopropanoate + CoA + NAD+ <=> Acetyl-CoA + CO2 + NADH + H+ (R00705, EC 1.2.1.18, 1.2.1.27). Catalysed by malonate-semialdehyde dehydrogenase (acetylating) / methylmalonate-semialdehyde dehydrogenase: Aldh6a1 (104776). Alternatively: 3-Oxopropanoate + CoA + NADP+ <=> Acetyl-CoA + CO2 + NADPH + H+ (R00706, EC 1.2.1.18). Catalysed by malonate-semialdehyde dehydrogenase (acetylating) / methylmalonate-semialdehyde dehydrogenase: Aldh6a1.

[Further reactions]
* Propanoyl-CoA <=> Propionyladenylate. Propionyladenylate + CoA <=> AMP + Propanoyl-CoA (R00926, EC 6.2.1.1, 6.2.1.17). Catalysed by acetyl-CoA synthetase: Acss2 (60525), Acss1 (68738); propionyl-CoA synthetase: Acss3 (380660).
* Propionyladenylate <=> Propanoate. ATP + Propanoate <=> Diphosphate + Propionyladenylate (R01354, EC 6.2.1.1, 6.2.1.17). Catalysed by acetyl-CoA synthetase: Acss2, Acss1; propionyl-CoA synthetase: Acss3.
* Thiamin diphosphate + 2-Oxobutanoate => 2-(alpha-Hydroxypropyl)thiamine diphosphate. 2-Oxobutanoate + Thiamin diphosphate <=> 2-(alpha-Hydroxypropyl)thiamine diphosphate + CO2 (R10996, EC 1.2.4.4). Catalysed by 2-oxoisovalerate dehydrogenase E1 component subunit alpha: Bckdha (12039); 2-oxoisovalerate dehydrogenase E1 component subunit beta: Bckdhb (12040).
* 2-(alpha-Hydroxypropyl)thiamine diphosphate + Enzyme N6-(lipoyl)lysine <=> Enzyme N6-(S-propyldihydrolipoyl)lysine + Thiamin diphosphate (R10997, EC 1.2.4.4). Catalysed by 2-oxoisovalerate dehydrogenase E1 component subunit alpha: Bckdha; 2-oxoisovalerate dehydrogenase E1 component subunit beta: Bckdhb.
* Enzyme N6-(S-propyldihydrolipoyl)lysine => Enzyme N6-(dihydrolipoyl)lysine + Propanoyl-CoA. Propanoyl-CoA + Enzyme N6-(dihydrolipoyl)lysine <=> CoA + Enzyme N6-(S-propyldihydrolipoyl)lysine (R10998, EC 2.3.1.168). Catalysed by 2-oxoisovalerate dehydrogenase E2 component (dihydrolipoyl transacylase): Dbt (13171).
* Enzyme N6-(dihydrolipoyl)lysine => Enzyme N6-(lipoyl)lysine. Enzyme N6-(dihydrolipoyl)lysine + NAD+ <=> Enzyme N6-(lipoyl)lysine + NADH + H+ (R07618, EC 1.8.1.4). Catalysed by dihydrolipoyl dehydrogenase: Dld (13382).
* beta-Alanine <=> 3-Oxopropanoate. beta-Alanine + 2-Oxoglutarate <=> 3-Oxopropanoate + L-Glutamate (R00908, EC 2.6.1.19). Catalysed by 4-aminobutyrate aminotransferase / (S)-3-amino-2-methylpropionate transaminase: Abat (268860).
* Acetyl-CoA => Malonyl-CoA. ATP + Acetyl-CoA + HCO3- <=> ADP + Orthophosphate + Malonyl-CoA (R00742, EC 6.4.1.2). Catalysed by acetyl-CoA carboxylase / biotin carboxylase 2: Acacb (100705); acetyl-CoA carboxylase / biotin carboxylase 1: Acaca (107476).
* Malonyl-CoA => Acetyl-CoA. Malonyl-CoA <=> Acetyl-CoA + CO2 (R00233, EC 4.1.1.9). Catalysed by malonyl-CoA decarboxylase: Mlycd (56690).
* (S)-Methylmalonyl-CoA => Propanoyl-CoA. (S)-Methylmalonyl-CoA <=> Propanoyl-CoA + CO2 (R00923, EC 4.1.1.-). Catalysed by ethylmalonyl-CoA/methylmalonyl-CoA decarboxylase: Echdc1 (52665).
* (S)-Methylmalonate semialdehyde => Propanoyl-CoA. (S)-Methylmalonate semialdehyde + CoA + NAD+ <=> Propanoyl-CoA + CO2 + NADH + H+ (R00935, EC 1.2.1.27). Catalysed by malonate-semialdehyde dehydrogenase (acetylating) / methylmalonate-semialdehyde dehydrogenase: Aldh6a1.
* Succinate <=> Succinyl-CoA. GTP + Succinate + CoA <=> GDP + Orthophosphate + Succinyl-CoA (R00432, EC 6.2.1.4). Catalysed by succinyl-CoA synthetase alpha subunit: Suclg1 (56451); succinyl-CoA synthetase beta subunit: Sucla2 (20916), Suclg2 (20917).
* 2-Hydroxybutanoic acid <=> 2-Oxobutanoate. 2-Hydroxybutanoic acid + NAD+ <=> 2-Oxobutanoate + NADH + H+ (R01000, EC 1.1.1.27). Catalysed by L-lactate dehydrogenase: Ldhal6b (106557), Ldha (16828), Ldhb (16832), Ldhc (16833).

[Compounds on the reference map, across all species]
Acetyl-CoA; Oxaloacetate; Succinate; Thiamin diphosphate; Malonyl-CoA; Succinyl-CoA; beta-Alanine; Propanoyl-CoA; 2-Oxobutanoate; Glycerone phosphate; Propanoate; (S)-Lactate; 3-Oxopropanoate; (S)-Lactaldehyde; Propanal; Acrylic acid; Methylglyoxal; Propane-1,2-diol; (S)-Methylmalonyl-CoA; Propynoate; Lactoyl-CoA; Propenoyl-CoA; 3-Hydroxypropanoate; (R)-Methylmalonyl-CoA; Methylmalonate; 2-Methylcitrate; beta-Alanyl-CoA; Propanoyl phosphate; (Z)-But-2-ene-1,2,3-tricarboxylate; (2S,3R)-3-Hydroxybutane-1,2,3-tricarboxylate; Hydroxyacetone; 3-Hydroxypropionyl-CoA; Propane-1-ol; Propionyladenylate; 2-Hydroxybutanoic acid; 3-Oxopropionyl-CoA; (S)-Methylmalonate semialdehyde; Enzyme N6-(lipoyl)lysine; Enzyme N6-(dihydrolipoyl)lysine; 2-(alpha-Hydroxypropyl)thiamine diphosphate; Enzyme N6-(S-propyldihydrolipoyl)lysine; 2-Methyl-trans-aconitate

[Modules complete in this genome]
* Propanoyl-CoA metabolism, propanoyl-CoA => succinyl-CoA (M00741)

[Related pathways]
* Glycolysis / Gluconeogenesis; Citrate cycle (TCA cycle); Glycine, serine and threonine metabolism; Cysteine and methionine metabolism; Valine, leucine and isoleucine degradation; beta-Alanine metabolism; Pyruvate metabolism; Pantothenate and CoA biosynthesis
